Isopentenyl diphosphate biosynthesis via DXP pathway in Methylobacterium gossipiicola

Class: Isoprenoid biosynthesis. Proteins placed by automatic annotation (unreviewed entries).

Sub-pathway: isopentenyl diphosphate from 1-deoxy-D-xylulose 5-phosphate
Step 1 of 6: 1-deoxy-D-xylulose-5-phosphate reductoisomerase (EC 1.1.1.267). Genes: dxr (SAMN05192565_10545, A0A1I2SLB3)
  2-C-methyl-D-erythritol 4-phosphate + NADP(+) = 1-deoxy-D-xylulose 5-phosphate + NADPH + H(+) [RHEA:13717]
Step 2 of 6: 2-C-methyl-D-erythritol 4-phosphate cytidylyltransferase (EC 2.7.7.60). Genes: ispD (SAMN05192565_10413, A0A1I2S422)
  2-C-methyl-D-erythritol 4-phosphate + CTP + H(+) = 4-CDP-2-C-methyl-D-erythritol + diphosphate [RHEA:13429]
Step 3 of 6: 4-(cytidine 5'-diphospho)-2-C-methyl-D-erythritol kinase (EC 2.7.1.148). Genes: ispE (SAMN05192565_10580, A0A1I2SMW8)
  4-CDP-2-C-methyl-D-erythritol + ATP = 4-CDP-2-C-methyl-D-erythritol 2-phosphate + ADP + H(+) [RHEA:18437]
Step 4 of 6: 2-C-methyl-D-erythritol 2,4-cyclodiphosphate synthase (EC 4.6.1.12). Genes: ispF (SAMN05192565_10412, A0A1I2S3U0)
  4-CDP-2-C-methyl-D-erythritol 2-phosphate = 2-C-methyl-D-erythritol 2,4-cyclic diphosphate + CMP [RHEA:23864]
Step 5 of 6: (E)-4-hydroxy-3-methylbut-2-enyl-diphosphate synthase (flavodoxin) (EC 1.17.7.3). Genes: ispG (SAMN05192565_109146, A0A1I2UDA9)
  (2E)-4-hydroxy-3-methylbut-2-enyl diphosphate + oxidized [flavodoxin] + H2O + 2 H(+) = 2-C-methyl-D-erythritol 2,4-cyclic diphosphate + reduced [flavodoxin] [RHEA:43604]
Step 6 of 6: 4-hydroxy-3-methylbut-2-enyl diphosphate reductase (EC 1.17.7.4). Genes: ispH (SAMN05192565_101161, A0A1I2QR31)
  dimethylallyl diphosphate + 2 oxidized [2Fe-2S]-[ferredoxin] + H2O = (2E)-4-hydroxy-3-methylbut-2-enyl diphosphate + 2 reduced [2Fe-2S]-[ferredoxin] + 2 H(+) [RHEA:24825]
  isopentenyl diphosphate + 2 oxidized [2Fe-2S]-[ferredoxin] + H2O = (2E)-4-hydroxy-3-methylbut-2-enyl diphosphate + 2 reduced [2Fe-2S]-[ferredoxin] + 2 H(+) [RHEA:24488]
